XMP biosynthesis via de novo pathway in Rothia nasimurium

Class: Purine metabolism. Proteins placed by automatic annotation (unreviewed entries).

Sub-pathway: XMP from IMP
Step 1 of 1: IMP dehydrogenase (EC 1.1.1.205). Genes: guaB (A7979_09860, A0A1Y1RS09)
  IMP + NAD(+) + H2O = XMP + NADH + H(+) [RHEA:11708]
